Organism: Pseudomonas brassicacearum. Proteins placed by automatic annotation (unreviewed entries).

Member: enoyl-[acyl-carrier-protein] reductase (NADH) (EC 1.3.1.9). Genes: BK659_06795 (A0A423H8W3), BK660_24285 (A0A423HV46)
  a 2,3-saturated acyl-[ACP] + NAD(+) = a (2E)-enoyl-[ACP] + NADH + H(+) [RHEA:10240]
Member: enoyl-[acyl-carrier-protein] reductase (NADH) (EC 1.3.1.9); trans-2-enoyl-CoA reductase (NAD(+)) (EC 1.3.1.44). Genes: fabV (BK659_06745, A0A423H8V7)
  a 2,3-saturated acyl-[ACP] + NAD(+) = a (2E)-enoyl-[ACP] + NADH + H(+) [RHEA:10240]
  a 2,3-saturated acyl-CoA + NAD(+) = a (2E)-enoyl-CoA + NADH + H(+) [RHEA:18177]
Member: 3-hydroxyacyl-[acyl-carrier-protein] dehydratase (EC 4.2.1.59); trans-2-decenoyl-[acyl-carrier-protein] isomerase (EC 5.3.3.14). Genes: fabA (BK659_00515, A0A423GJ67), fabA (BK660_07335, A0A423ICE5)
  a (3R)-hydroxyacyl-[ACP] = a (2E)-enoyl-[ACP] + H2O [RHEA:13097]
  (3R)-hydroxydecanoyl-[ACP] = (2E)-decenoyl-[ACP] + H2O [RHEA:41860]
  (2E)-decenoyl-[ACP] = (3Z)-decenoyl-[ACP] [RHEA:23568]
Member: 3-oxoacyl-[acyl-carrier-protein] reductase (EC 1.1.1.100). Genes: fabG (BK659_00115, A0A423HDI5), fabG (BK660_07040, A0A423IC07)
  a (3R)-hydroxyacyl-[ACP] + NADP(+) = a 3-oxoacyl-[ACP] + NADPH + H(+) [RHEA:17397]
Member: beta-ketoacyl-[acyl-carrier-protein] synthase I (EC 2.3.1.41). Genes: BK659_00520 (A0A423HDN0), BK660_07340 (A0A423IC51)
  a fatty acyl-[ACP] + malonyl-[ACP] + H(+) = a 3-oxoacyl-[ACP] + holo-[ACP] + CO2 [RHEA:22836]
  (3Z)-decenoyl-[ACP] + malonyl-[ACP] + H(+) = 3-oxo-(5Z)-dodecenoyl-[ACP] + holo-[ACP] + CO2 [RHEA:54940]
Member: beta-ketoacyl-[acyl-carrier-protein] synthase I (EC 2.3.1.41); beta-ketoacyl-[acyl-carrier-protein] synthase II (EC 2.3.1.179). Genes: BK659_23450 (A0A423GXR8), BK659_14350 (A0A423H5S6), BK659_00105 (A0A423HDG2), BK660_06520 (A0A423IBV2), BK660_07030 (A0A423IC96)
  a fatty acyl-[ACP] + malonyl-[ACP] + H(+) = a 3-oxoacyl-[ACP] + holo-[ACP] + CO2 [RHEA:22836]
  (9Z)-hexadecenoyl-[ACP] + malonyl-[ACP] + H(+) = 3-oxo-(11Z)-octadecenoyl-[ACP] + holo-[ACP] + CO2 [RHEA:55040]
Other members. Genes: acpP (BK652_04010, W8QG95), BK659_03090 (A0A423HBB7), BK659_04210 (A0A423HBW2), BK659_04195 (A0A423HC25), BK660_26185 (A0A423HSX1), BK660_23785 (A0A423HWS6), BK660_23770 (A0A423HWU6), acpP (BK660_07035, A0A423IC38), BK660_03500 (A0A423IH23)

Pathway: fatty acid biosynthesis (lipid metabolism) in Pseudomonas brassicacearum.
